A KEGG organism pathway
Organism: Hermetia illucens (black soldier fly) (Eukaryotes > Animals > Insects > Diptera)
Derived from the reference map by orthology, which does not show that the pathway is active here.

## Reactions
cis-4-Hydroxy-D-proline => 1-Pyrroline-4-hydroxy-2-carboxylate. cis-4-Hydroxy-D-proline + Oxygen <=> 1-Pyrroline-4-hydroxy-2-carboxylate + Hydrogen peroxide (R04221, EC 1.4.3.3). Catalysed by D-amino-acid oxidase: Daao2 (119654217).
D-Ornithine => 5-Amino-2-oxopentanoic acid. D-Ornithine + H2O + Oxygen <=> 5-Amino-2-oxopentanoic acid + Ammonia + Hydrogen peroxide (R02457, EC 1.4.3.3). Catalysed by D-amino-acid oxidase: Daao2.
D-Arginine => 5-Guanidino-2-oxopentanoate. D-Arginine + H2O + Oxygen <=> 5-Guanidino-2-oxopentanoate + Ammonia + Hydrogen peroxide (R02923, EC 1.4.3.3). Catalysed by D-amino-acid oxidase: Daao2.
D-Aspartate => Oxaloacetate. D-Aspartate + H2O + Oxygen <=> Oxaloacetate + Ammonia + Hydrogen peroxide (R00359, EC 1.4.3.1). Catalysed by D-aspartate oxidase: Daao1 (119647270).
D-Glutamine => D-Glutamate. D-Glutamine + H2O <=> D-Glutamate + Ammonia (R01579, EC 3.5.1.2). Catalysed by glutaminase: GLS (119658460).
D-Proline => 1-Pyrroline-2-carboxylate. D-Proline + Oxygen <=> 1-Pyrroline-2-carboxylate + Hydrogen peroxide (R02894, EC 1.4.3.3). Catalysed by D-amino-acid oxidase: Daao2.

The pathway described above: D-Amino acid metabolism - Hermetia illucens (black soldier fly)
KEGG pathway his00470
Class: Metabolism > Metabolism of other amino acids
